UDP-alpha-D-glucuronate biosynthesis in Prevotella dentalis DSM 3688

Class: Nucleotide-sugar biosynthesis. Proteins placed by automatic annotation (unreviewed entries).

Sub-pathway: UDP-alpha-D-glucuronate from UDP-alpha-D-glucose
Step 1 of 1: UDP-glucose 6-dehydrogenase (EC 1.1.1.22). Genes: Prede_1978 (L0JEI6)
  UDP-alpha-D-glucose + 2 NAD(+) + H2O = UDP-alpha-D-glucuronate + 2 NADH + 3 H(+) [RHEA:23596]
